# ABC transporters - Acidianus sp. HS-5
KEGG pathway acih02010
Organism: Acidianus sp. HS-5 (Prokaryotes > Archaea > Thermoproteota > Acidianus)
Derived from the reference map by orthology, which does not show that the pathway is active here.
Class: Environmental Information Processing > Membrane transport

[Interactions and regulation (reference wiring, genes placed by orthology)]
- Key: -> activation, -| inhibition, => induced expression, =| repressed expression, --- binding, -+- dissociation, ..> indirect effect, -/- lost interaction, ... state change.
- Molybdate/Tungstate is linked to the complex of HS5_26730 [wtpC] + HS5_26580 [wtpB] + HS5_26590 [wtpA] (relation type not given)
- Maltose/Maltodextrin is linked to HS5_15740 [msmX]/HS5_14300 [msmX] (relation type not given)
- Galactose oligosaccharide/Cyclomaltodextrin/Maltodextrin is linked to the complex of HS5_15740 [msmX]/HS5_14300 [msmX] + HS5_15730 [ganQ] + HS5_15720 [ganP] + HS5_15710 [cycB] (relation type not given)
- L-Valine/L-Leucine/L-Isoleucine is linked to HS5_08380 [livK] (relation type not given)
- Melibiose/Raffinose/Isomaltotriose is linked to HS5_15740 [msmX]/HS5_14300 [msmX] (relation type not given)
- Mannitol/D-Sorbitol is linked to HS5_15740 [msmX]/HS5_14300 [msmX] (relation type not given)
- Sucrose/Maltose/alpha,alpha-Trehalose is linked to HS5_15740 [msmX]/HS5_14300 [msmX] (relation type not given)
- alpha,alpha-Trehalose is linked to the complex of HS5_01220 [treV] + HS5_01210 [treU] + HS5_01200 [treT] + HS5_01180 [treS] (relation type not given)
- Cellobiose is linked to HS5_15740 [msmX]/HS5_14300 [msmX] (relation type not given)
- alpha-1,5-L-Arabinobiose/alpha-1,5-L-Arabinotriose/alpha-1,5-L-Arabinotetraose is linked to HS5_15740 [msmX]/HS5_14300 [msmX] (relation type not given)
- Chitobiose is linked to HS5_15740 [msmX]/HS5_14300 [msmX] (relation type not given)
- D-Glucose/D-Mannose is linked to HS5_15740 [msmX]/HS5_14300 [msmX] (relation type not given)
- Biotin is linked to HS5_16860 [ecfT]/HS5_24300 [ecfT]/HS5_00900 [ecfT] (relation type not given)

[Genes]
- HS5_26590: ABC transporter substrate-binding protein [K15495]
- HS5_26580: sulfate ABC transporter permease [K15496]
- HS5_26730: sugar ABC transporter ATP-binding protein [K15497; EC 7.3.2.5, 7.3.2.6]
- HS5_15740: ABC transporter ATP-binding protein [K10112; EC 7.5.2.-]
- HS5_14300: sugar ABC transporter ATP-binding protein [K10112; EC 7.5.2.-]
- HS5_15710: sugar ABC transporter substrate-binding protein [K15770]
- HS5_15720: sugar ABC transporter permease [K15771]
- HS5_15730: sugar ABC transporter permease [K15772]
- HS5_01180: hypothetical protein [K17311]
- HS5_01200: hypothetical protein [K17312]
- HS5_01210: sugar ABC transporter permease [K17313]
- HS5_01220: sugar ABC transporter ATP-binding protein [K17314]
- HS5_08380: hypothetical protein [K01999]
- HS5_16860: hypothetical protein [K16785]
- HS5_24300: hypothetical protein [K16785]
- HS5_00900: hypothetical protein [K16785]
